Pathway: Vitamin B6 metabolism - Terriglobus roseus
KEGG pathway trs00750
Organism: Terriglobus roseus (Prokaryotes > Bacteria > Acidobacteriota > Terriglobus)
Genes are placed on KEGG's reference pathway by orthology. The organism may not use every step.
Class: Metabolism > Metabolism of cofactors and vitamins

Reactions
- 2-Oxo-3-hydroxy-4-phosphobutanoate <=> O-Phospho-4-hydroxy-L-threonine. O-Phospho-4-hydroxy-L-threonine + 2-Oxoglutarate <=> 2-Oxo-3-hydroxy-4-phosphobutanoate + L-Glutamate (R05085, EC 2.6.1.52). Catalysed by phosphoserine aminotransferase: Terro_0386.
- D-Ribose 5-phosphate + D-Glyceraldehyde 3-phosphate + L-Glutamine => Pyridoxal phosphate. D-Ribose 5-phosphate + D-Glyceraldehyde 3-phosphate + L-Glutamine <=> Pyridoxal phosphate + L-Glutamate + 3 H2O + Orthophosphate (R10089, EC 4.3.3.6). Catalysed by pyridoxal 5'-phosphate synthase pdxS subunit: Terro_1961, Terro_2327; pyridoxal 5'-phosphate synthase pdxT subunit: Terro_1963, Terro_2329.
- O-Phospho-4-hydroxy-L-threonine => 4-Hydroxy-L-threonine. O-Phospho-4-hydroxy-L-threonine + H2O <=> 4-Hydroxy-L-threonine + Orthophosphate (R05086, EC 4.2.3.1). Catalysed by threonine synthase: Terro_1339, Terro_2281, Terro_2645, Terro_3212.
- Pyridoxine <=> Pyridoxal. Pyridoxine + NADP+ <=> Pyridoxal + NADPH + H+ (R01708, EC 1.1.1.65). Catalysed by pyridoxine 4-dehydrogenase: Terro_3360, Terro_4217.

Modules complete in this genome
- Pyridoxal phosphate biosynthesis, R5P + glyceraldehyde-3P + glutamine => pyridoxal-P (M00916)
